Hypericibacter-adhaerens (paromita98/RECONSTRUCTION-OF-GENOME-SCALE-METABOLIC-MODEL), a genome-scale metabolic model of Hypericibacter adhaerens: subsystems with one or two reactions (part 1 of 5)

homospermidine biosynthesis II
- 2 Putrescine <=> NH3 + Homospermidine in the cytosol. Putrescine:putrescine 4-aminobutyltransferase (ammonia-forming) (EC 2.5.1.44), encoded by NZ_CP042582_1_4954687_4953296.
- Putrescine + Spermidine <=> Homospermidine + 1,3-Propanediamine in the cytosol. Spermidine:putrescine 4-aminobutyltransferase (propane-1,3-diamine-forming) (EC 2.5.1.44, 2.5.1.45), encoded by NZ_CP042582_1_4954687_4953296.

alkylnitronates degradation
- O2 + 2 2-Nitropropane => 2 H+ + 2 Nitrite + 2 Acetone in the cytosol. 2-Nitropropane:oxygen 2-oxidoreductase (EC 1.13.12.16, 1.13.11.32), encoded by NZ_CP042582_1_1816355_1817311 or NZ_CP042582_1_4709032_4708052 or NZ_CP042582_1_5773780_5774874 or NZ_CP042582_1_5846134_5846811.

BACTERIOFERRITIN-PWY
- 4 H+ + O2 + 4 Fe2+ => 2 H2O + 4 fe3 in the cytosol. Fe(II):oxygen oxidoreductase (EC 1.16.3.1), no gene assigned.

arsenite oxidation I (respiratory)
- 4 H+ + O2 + 4 Cytochrome c2+ => 2 H2O + 4 Cytochrome c3+ in the cytosol. Ferrocytochrome-c:oxygen oxidoreductase (EC 1.9.3.1), encoded by (NZ_CP042582_1_751899_753356 or NZ_CP042582_1_861185_862786) and (NZ_CP042582_1_753386_754063 or NZ_CP042582_1_860386_861090) and NZ_CP042582_1_864673_865464.

arsenite to oxygen electron transfer (via azurin)
- 4 H+ + O2 + 4 Cytochrome c2+ => 2 H2O + 4 Cytochrome c3+ in the cytosol. Ferrocytochrome-c:oxygen oxidoreductase (EC 1.9.3.1), encoded by (NZ_CP042582_1_751899_753356 or NZ_CP042582_1_861185_862786) and (NZ_CP042582_1_753386_754063 or NZ_CP042582_1_860386_861090) and NZ_CP042582_1_864673_865464.

NADPH to cytochrome c oxidase via plastocyanin
- 4 H+ + O2 + 4 Cytochrome c2+ => 2 H2O + 4 Cytochrome c3+ in the cytosol. Ferrocytochrome-c:oxygen oxidoreductase (EC 1.9.3.1), encoded by (NZ_CP042582_1_751899_753356 or NZ_CP042582_1_861185_862786) and (NZ_CP042582_1_753386_754063 or NZ_CP042582_1_860386_861090) and NZ_CP042582_1_864673_865464.
- H+ + NADP + 2 Reducedferredoxin => NADPH + 2 Oxidizedferredoxin in the cytosol. Ferredoxin:NADP+ oxidoreductase (EC 1.18.1.2, 1.6.7.1), encoded by NZ_CP042582_1_212815_211808.

dipyrromethane cofactor biosynthesis
- H2O + 4 Porphobilinogen => 4 NH3 + Hydroxymethylbilane in the cytosol. porphobilinogen:(4-[2-carboxyethyl]-3-[carboxymethyl]pyrrol-2-yl)methyltransferase (hydrolysing) (EC 2.5.1.61, 4.3.1.8), encoded by NZ_CP042582_1_5743174_5744103.

PWY2B4Q-9
- H2O + ATP => Phosphate + H+ + ADP in the cytosol. ATP phosphohydrolase (protein-secreting) (EC 7.1.2.2, 3.6.3.14), encoded by NZ_CP042582_1_5217949_5216423 or NZ_CP042582_1_1174458_1175528 or NZ_CP042582_1_1185364_1184279 or NZ_CP042582_1_1493488_1494483 or NZ_CP042582_1_2163517_2164590 or NZ_CP042582_1_2177406_2176384 or NZ_CP042582_1_2292031_2292870 or NZ_CP042582_1_2459916_2458855 or NZ_CP042582_1_2898009_2897002 or NZ_CP042582_1_3239736_3238672 or NZ_CP042582_1_3393399_3392464 or NZ_CP042582_1_3405335_3406087 or NZ_CP042582_1_4635718_4634663 or NZ_CP042582_1_4856798_4857874 or NZ_CP042582_1_5208186_5207281 or NZ_CP042582_1_5802232_5801198.

arsenate detoxification III (mycothiol)
- H2O + ATP => Phosphate + H+ + ADP in the cytosol. ATP phosphohydrolase (protein-secreting) (EC 7.1.2.2, 3.6.3.14), encoded by NZ_CP042582_1_5217949_5216423 or NZ_CP042582_1_1174458_1175528 or NZ_CP042582_1_1185364_1184279 or NZ_CP042582_1_1493488_1494483 or NZ_CP042582_1_2163517_2164590 or NZ_CP042582_1_2177406_2176384 or NZ_CP042582_1_2292031_2292870 or NZ_CP042582_1_2459916_2458855 or NZ_CP042582_1_2898009_2897002 or NZ_CP042582_1_3239736_3238672 or NZ_CP042582_1_3393399_3392464 or NZ_CP042582_1_3405335_3406087 or NZ_CP042582_1_4635718_4634663 or NZ_CP042582_1_4856798_4857874 or NZ_CP042582_1_5208186_5207281 or NZ_CP042582_1_5802232_5801198.
- H2O [cytosol] + ATP [cytosol] + fe3 [extracellular space] => Phosphate [cytosol] + H+ [cytosol] + fe3 [cytosol] + ADP [cytosol]. ATP phosphohydrolase (ferric-ion-transporting) (EC 3.6.3.30, 7.2.2.e), encoded by NZ_CP042582_1_1211346_1210375 or NZ_CP042582_1_1708178_1706007 or NZ_CP042582_1_2161914_2163458 or NZ_CP042582_1_2163508_2164338 or NZ_CP042582_1_2217888_2218790 or NZ_CP042582_1_2614832_2612835 or NZ_CP042582_1_3160685_3159648 or NZ_CP042582_1_3529646_3528624 or NZ_CP042582_1_4768229_4766487 or NZ_CP042582_1_5247734_5245953 or NZ_CP042582_1_5326738_5325794 or NZ_CP042582_1_5811891_5812727.

oleandomycin activation/inactivation
- H2O + ATP => Phosphate + H+ + ADP in the cytosol. ATP phosphohydrolase (protein-secreting) (EC 7.1.2.2, 3.6.3.14), encoded by NZ_CP042582_1_5217949_5216423 or NZ_CP042582_1_1174458_1175528 or NZ_CP042582_1_1185364_1184279 or NZ_CP042582_1_1493488_1494483 or NZ_CP042582_1_2163517_2164590 or NZ_CP042582_1_2177406_2176384 or NZ_CP042582_1_2292031_2292870 or NZ_CP042582_1_2459916_2458855 or NZ_CP042582_1_2898009_2897002 or NZ_CP042582_1_3239736_3238672 or NZ_CP042582_1_3393399_3392464 or NZ_CP042582_1_3405335_3406087 or NZ_CP042582_1_4635718_4634663 or NZ_CP042582_1_4856798_4857874 or NZ_CP042582_1_5208186_5207281 or NZ_CP042582_1_5802232_5801198.

arsenate detoxification II
- H2O + ATP => Phosphate + H+ + ADP in the cytosol. ATP phosphohydrolase (protein-secreting) (EC 7.1.2.2, 3.6.3.14), encoded by NZ_CP042582_1_5217949_5216423 or NZ_CP042582_1_1174458_1175528 or NZ_CP042582_1_1185364_1184279 or NZ_CP042582_1_1493488_1494483 or NZ_CP042582_1_2163517_2164590 or NZ_CP042582_1_2177406_2176384 or NZ_CP042582_1_2292031_2292870 or NZ_CP042582_1_2459916_2458855 or NZ_CP042582_1_2898009_2897002 or NZ_CP042582_1_3239736_3238672 or NZ_CP042582_1_3393399_3392464 or NZ_CP042582_1_3405335_3406087 or NZ_CP042582_1_4635718_4634663 or NZ_CP042582_1_4856798_4857874 or NZ_CP042582_1_5208186_5207281 or NZ_CP042582_1_5802232_5801198.
- H2O [cytosol] + ATP [cytosol] + fe3 [extracellular space] => Phosphate [cytosol] + H+ [cytosol] + fe3 [cytosol] + ADP [cytosol]. ATP phosphohydrolase (ferric-ion-transporting) (EC 3.6.3.30, 7.2.2.e), encoded by NZ_CP042582_1_1211346_1210375 or NZ_CP042582_1_1708178_1706007 or NZ_CP042582_1_2161914_2163458 or NZ_CP042582_1_2163508_2164338 or NZ_CP042582_1_2217888_2218790 or NZ_CP042582_1_2614832_2612835 or NZ_CP042582_1_3160685_3159648 or NZ_CP042582_1_3529646_3528624 or NZ_CP042582_1_4768229_4766487 or NZ_CP042582_1_5247734_5245953 or NZ_CP042582_1_5326738_5325794 or NZ_CP042582_1_5811891_5812727.

roxarsone degradation I
- H2O + ATP => Phosphate + H+ + ADP in the cytosol. ATP phosphohydrolase (protein-secreting) (EC 7.1.2.2, 3.6.3.14), encoded by NZ_CP042582_1_5217949_5216423 or NZ_CP042582_1_1174458_1175528 or NZ_CP042582_1_1185364_1184279 or NZ_CP042582_1_1493488_1494483 or NZ_CP042582_1_2163517_2164590 or NZ_CP042582_1_2177406_2176384 or NZ_CP042582_1_2292031_2292870 or NZ_CP042582_1_2459916_2458855 or NZ_CP042582_1_2898009_2897002 or NZ_CP042582_1_3239736_3238672 or NZ_CP042582_1_3393399_3392464 or NZ_CP042582_1_3405335_3406087 or NZ_CP042582_1_4635718_4634663 or NZ_CP042582_1_4856798_4857874 or NZ_CP042582_1_5208186_5207281 or NZ_CP042582_1_5802232_5801198.
- H2O [cytosol] + ATP [cytosol] + fe3 [extracellular space] => Phosphate [cytosol] + H+ [cytosol] + fe3 [cytosol] + ADP [cytosol]. ATP phosphohydrolase (ferric-ion-transporting) (EC 3.6.3.30, 7.2.2.e), encoded by NZ_CP042582_1_1211346_1210375 or NZ_CP042582_1_1708178_1706007 or NZ_CP042582_1_2161914_2163458 or NZ_CP042582_1_2163508_2164338 or NZ_CP042582_1_2217888_2218790 or NZ_CP042582_1_2614832_2612835 or NZ_CP042582_1_3160685_3159648 or NZ_CP042582_1_3529646_3528624 or NZ_CP042582_1_4768229_4766487 or NZ_CP042582_1_5247734_5245953 or NZ_CP042582_1_5326738_5325794 or NZ_CP042582_1_5811891_5812727.

PWY-8421
- H2O + ATP => Phosphate + H+ + ADP in the cytosol. ATP phosphohydrolase (protein-secreting) (EC 7.1.2.2, 3.6.3.14), encoded by NZ_CP042582_1_5217949_5216423 or NZ_CP042582_1_1174458_1175528 or NZ_CP042582_1_1185364_1184279 or NZ_CP042582_1_1493488_1494483 or NZ_CP042582_1_2163517_2164590 or NZ_CP042582_1_2177406_2176384 or NZ_CP042582_1_2292031_2292870 or NZ_CP042582_1_2459916_2458855 or NZ_CP042582_1_2898009_2897002 or NZ_CP042582_1_3239736_3238672 or NZ_CP042582_1_3393399_3392464 or NZ_CP042582_1_3405335_3406087 or NZ_CP042582_1_4635718_4634663 or NZ_CP042582_1_4856798_4857874 or NZ_CP042582_1_5208186_5207281 or NZ_CP042582_1_5802232_5801198.

PWY-8422
- H2O + ATP => Phosphate + H+ + ADP in the cytosol. ATP phosphohydrolase (protein-secreting) (EC 7.1.2.2, 3.6.3.14), encoded by NZ_CP042582_1_5217949_5216423 or NZ_CP042582_1_1174458_1175528 or NZ_CP042582_1_1185364_1184279 or NZ_CP042582_1_1493488_1494483 or NZ_CP042582_1_2163517_2164590 or NZ_CP042582_1_2177406_2176384 or NZ_CP042582_1_2292031_2292870 or NZ_CP042582_1_2459916_2458855 or NZ_CP042582_1_2898009_2897002 or NZ_CP042582_1_3239736_3238672 or NZ_CP042582_1_3393399_3392464 or NZ_CP042582_1_3405335_3406087 or NZ_CP042582_1_4635718_4634663 or NZ_CP042582_1_4856798_4857874 or NZ_CP042582_1_5208186_5207281 or NZ_CP042582_1_5802232_5801198.

PWY-8423
- H2O + ATP => Phosphate + H+ + ADP in the cytosol. ATP phosphohydrolase (protein-secreting) (EC 7.1.2.2, 3.6.3.14), encoded by NZ_CP042582_1_5217949_5216423 or NZ_CP042582_1_1174458_1175528 or NZ_CP042582_1_1185364_1184279 or NZ_CP042582_1_1493488_1494483 or NZ_CP042582_1_2163517_2164590 or NZ_CP042582_1_2177406_2176384 or NZ_CP042582_1_2292031_2292870 or NZ_CP042582_1_2459916_2458855 or NZ_CP042582_1_2898009_2897002 or NZ_CP042582_1_3239736_3238672 or NZ_CP042582_1_3393399_3392464 or NZ_CP042582_1_3405335_3406087 or NZ_CP042582_1_4635718_4634663 or NZ_CP042582_1_4856798_4857874 or NZ_CP042582_1_5208186_5207281 or NZ_CP042582_1_5802232_5801198.

PI-ABC-TRANS
- H2O + ATP => Phosphate + H+ + ADP in the cytosol. ATP phosphohydrolase (protein-secreting) (EC 7.1.2.2, 3.6.3.14), encoded by NZ_CP042582_1_5217949_5216423 or NZ_CP042582_1_1174458_1175528 or NZ_CP042582_1_1185364_1184279 or NZ_CP042582_1_1493488_1494483 or NZ_CP042582_1_2163517_2164590 or NZ_CP042582_1_2177406_2176384 or NZ_CP042582_1_2292031_2292870 or NZ_CP042582_1_2459916_2458855 or NZ_CP042582_1_2898009_2897002 or NZ_CP042582_1_3239736_3238672 or NZ_CP042582_1_3393399_3392464 or NZ_CP042582_1_3405335_3406087 or NZ_CP042582_1_4635718_4634663 or NZ_CP042582_1_4856798_4857874 or NZ_CP042582_1_5208186_5207281 or NZ_CP042582_1_5802232_5801198.
- H2O [cytosol] + ATP [cytosol] + Phosphate [extracellular space] => 2 Phosphate [cytosol] + H+ [cytosol] + ADP [cytosol]. phosphate-transporting ATPase (EC 3.6.3.27, 3.A.1.7.-, 7.3.2.1), encoded by NZ_CP042582_1_3402386_3403369 or NZ_CP042582_1_3405335_3406087 or NZ_CP042582_1_4393162_4394172 or NZ_CP042582_1_4617207_4615549.

NA-F0F1ATPSYN
- H2O + ATP => Phosphate + H+ + ADP in the cytosol. ATP phosphohydrolase (protein-secreting) (EC 7.1.2.2, 3.6.3.14), encoded by NZ_CP042582_1_5217949_5216423 or NZ_CP042582_1_1174458_1175528 or NZ_CP042582_1_1185364_1184279 or NZ_CP042582_1_1493488_1494483 or NZ_CP042582_1_2163517_2164590 or NZ_CP042582_1_2177406_2176384 or NZ_CP042582_1_2292031_2292870 or NZ_CP042582_1_2459916_2458855 or NZ_CP042582_1_2898009_2897002 or NZ_CP042582_1_3239736_3238672 or NZ_CP042582_1_3393399_3392464 or NZ_CP042582_1_3405335_3406087 or NZ_CP042582_1_4635718_4634663 or NZ_CP042582_1_4856798_4857874 or NZ_CP042582_1_5208186_5207281 or NZ_CP042582_1_5802232_5801198.
- Phosphate [cytosol] + H+ [cytosol] + ADP [cytosol] + 4 Na+ [extracellular space] => H2O [cytosol] + ATP [cytosol] + 4 Na+ [cytosol]. Na+ F1FO ATP synthase (EC 7.2.2.1, 3.6.3.15), encoded by NZ_CP042582_1_5215436_5214045 and NZ_CP042582_1_5217949_5216423.

iron reduction and absorption
- 2 fe3 + NADH => H+ + 2 Fe2+ + NAD in the cytosol. Fe2+:NAD+ oxidoreductase (EC 1.16.1.7), no gene assigned.

L-glutamate biosynthesis IV
- NAD + 2 L-Glutamate <=> H+ + NADH + 2-Oxoglutarate + L-Glutamine in the cytosol. L-glutamate:NAD+ oxidoreductase (transaminating) (EC 1.4.1.14), encoded by NZ_CP042582_1_251969_253390 and NZ_CP042582_1_254082_258566.

glutathione-peroxide redox reactions
- NAD + 2 GSH <=> H+ + NADH + Oxidized glutathione in the cytosol. glutathione:NAD+ oxidoreductase (EC 1.8.1.7, 1.6.4.2), encoded by NZ_CP042582_1_4072615_4071284.
- 2 GSH + NADP <=> H+ + Oxidized glutathione + NADPH in the cytosol. glutathione:NADP+ oxidoreductase (EC 1.8.1.7, 1.6.4.2), encoded by NZ_CP042582_1_4072615_4071284.

L-glutamine degradation II
- H+ + 2-Oxoglutarate + L-Glutamine + NADPH => 2 L-Glutamate + NADP in the cytosol. L-Glutamate:NADP+ oxidoreductase (transaminating) (EC 1.4.1.13, 2.6.1.53), encoded by NZ_CP042582_1_251969_253390 and NZ_CP042582_1_254160_258617.

urea degradation II
- H2O + 2 H+ + Urea => CO2 + 2 NH3 in the cytosol. Urea amidohydrolase (EC 3.5.1.5), encoded by NZ_CP042582_1_3171804_3170095.

cyanate degradation
- H+ + H2CO3 <=> H2O + CO2 in the cytosol. carbonate hydro-lyase (carbon-dioxide-forming) (EC 4.2.1.1), encoded by NZ_CP042582_1_2606575_2605394 and NZ_CP042582_1_2612794_2611769 and NZ_CP042582_1_2618575_2617184.
- 2 H+ + Carbamate <=> CO2 + NH3 in the cytosol. carbamate hydro-lyase (EC 3.5.1.110), no gene assigned.

CO2 fixation into oxaloacetate (anaplerotic)
- H+ + H2CO3 <=> H2O + CO2 in the cytosol. carbonate hydro-lyase (carbon-dioxide-forming) (EC 4.2.1.1), encoded by NZ_CP042582_1_2606575_2605394 and NZ_CP042582_1_2612794_2611769 and NZ_CP042582_1_2618575_2617184.
- H2O + CO2 + Phosphoenolpyruvate => Phosphate + H+ + Oxaloacetate in the cytosol. phosphate:oxaloacetate carboxy-lyase (adding phosphate;phosphoenolpyruvate-forming) (EC 4.1.1.31), no gene assigned.

NAD biosynthesis III (from nicotinamide)
- ATP + Nicotinamide ribonucleotide <=> PPi + NAD in the cytosol. ATP:nicotinamide-nucleotide adenylyltransferase (EC 2.7.7.18), no gene assigned.
- ATP + Nicotinate ribonucleotide <=> PPi + Deamido-NAD in the cytosol. ATP:nicotinamide-nucleotide adenylyltransferase (EC 2.7.7.18), no gene assigned.

guadinomine B biosynthesis
- H2O + CO2 + NH3 + 2 ATP => Phosphate + 3 H+ + 2 ADP + Carbamoylphosphate in the cytosol. Carbon-dioxide:ammonia ligase (ADP-forming,carbamate-phosphorylating) (EC 6.3.4.16, 2.7.2.5), encoded by NZ_CP042582_1_1129894_1126742.

flavin biosynthesis IV (mammalian)
- Riboflavin + ATP => H+ + ADP + FMN in the cytosol. ATP:riboflavin 5'-phosphotransferase (EC 2.7.1.26), encoded by NZ_CP042582_1_783837_784649.
- ATP + FMN <=> PPi + FAD in the cytosol. ATP:FMN adenylyltransferase (EC 2.7.7.2), encoded by NZ_CP042582_1_783837_784649.

L-methionine degradation I (to L-homocysteine)
- H2O + ATP + L-Methionine => PPi + Phosphate + H+ + S-Adenosyl-L-methionine in the cytosol. ATP:L-methionine S-adenosyltransferase (EC 2.5.1.6, 2.4.2.13), encoded by NZ_CP042582_1_5832907_5834070.
- H2O + ATP + Selenomethionine => PPi + Phosphate + H+ + Se-Adenosylselenomethionine in the cytosol. ATP:L-selenomethione S-adenosyltransferase (EC 2.5.1.6, 2.4.2.13), encoded by NZ_CP042582_1_5832907_5834070.

2'-deoxymugineic acid phytosiderophore biosynthesis
- H2O + ATP + L-Methionine => PPi + Phosphate + H+ + S-Adenosyl-L-methionine in the cytosol. ATP:L-methionine S-adenosyltransferase (EC 2.5.1.6, 2.4.2.13), encoded by NZ_CP042582_1_5832907_5834070.
- H2O + ATP + Selenomethionine => PPi + Phosphate + H+ + Se-Adenosylselenomethionine in the cytosol. ATP:L-selenomethione S-adenosyltransferase (EC 2.5.1.6, 2.4.2.13), encoded by NZ_CP042582_1_5832907_5834070.

S-adenosyl-L-methionine biosynthesis
- H2O + ATP + L-Methionine => PPi + Phosphate + H+ + S-Adenosyl-L-methionine in the cytosol. ATP:L-methionine S-adenosyltransferase (EC 2.5.1.6, 2.4.2.13), encoded by NZ_CP042582_1_5832907_5834070.
- H2O + ATP + Selenomethionine => PPi + Phosphate + H+ + Se-Adenosylselenomethionine in the cytosol. ATP:L-selenomethione S-adenosyltransferase (EC 2.5.1.6, 2.4.2.13), encoded by NZ_CP042582_1_5832907_5834070.

adenosine nucleotides degradation III
- H2O + AMP => ribose-5-phosphate + Adenine in the cytosol. AMP phosphoribohydrolase (EC 3.2.2.4), encoded by NZ_CP042582_1_1233860_1232412.
- H2O + AMP => Adenine + alpha-D-Ribose 5-phosphate in the cytosol. AMP phosphoribohydrolase (EC 3.2.2.4), encoded by NZ_CP042582_1_1233860_1232412.

L-lactaldehyde degradation (aerobic)
- H2O + NAD + 2-Oxopropanal => 2 H+ + Pyruvate + NADH in the cytosol. Pyruvaldehyde:NAD+ oxidoreductase (EC 1.2.1.22), encoded by NZ_CP042582_1_1089414_1090823 or NZ_CP042582_1_1991488_1992942 or NZ_CP042582_1_2425901_2427379 or NZ_CP042582_1_2951513_2950020 or NZ_CP042582_1_2965635_2967062 or NZ_CP042582_1_3060313_3058838 or NZ_CP042582_1_3361461_3360064 or NZ_CP042582_1_4032008_4030599 or NZ_CP042582_1_4076537_4075089 or NZ_CP042582_1_5062143_5063585 or NZ_CP042582_1_5118402_5119871 or NZ_CP042582_1_5321976_5320555 or NZ_CP042582_1_5355824_5357293 or NZ_CP042582_1_714560_713142 or NZ_CP042582_1_716219_714801 or NZ_CP042582_1_722173_720722 or NZ_CP042582_1_957143_958567.
- H2O + NAD + L-Lactaldehyde => 2 H+ + NADH + L-Lactate in the cytosol. (S)-lactaldehyde:NAD+ oxidoreductase (EC 1.2.1.21), encoded by NZ_CP042582_1_1089414_1090823 or NZ_CP042582_1_1991488_1992942 or NZ_CP042582_1_2425901_2427379 or NZ_CP042582_1_2951513_2950020 or NZ_CP042582_1_2965635_2967062 or NZ_CP042582_1_3060313_3058838 or NZ_CP042582_1_3361461_3360064 or NZ_CP042582_1_4032008_4030599 or NZ_CP042582_1_4076537_4075089 or NZ_CP042582_1_5062143_5063585 or NZ_CP042582_1_5118402_5119871 or NZ_CP042582_1_5321976_5320555 or NZ_CP042582_1_5355824_5357293 or NZ_CP042582_1_714560_713142 or NZ_CP042582_1_716219_714801 or NZ_CP042582_1_722173_720722 or NZ_CP042582_1_957143_958567.

methylglyoxal degradation VII
- H2O + NAD + 2-Oxopropanal => 2 H+ + Pyruvate + NADH in the cytosol. Pyruvaldehyde:NAD+ oxidoreductase (EC 1.2.1.22), encoded by NZ_CP042582_1_1089414_1090823 or NZ_CP042582_1_1991488_1992942 or NZ_CP042582_1_2425901_2427379 or NZ_CP042582_1_2951513_2950020 or NZ_CP042582_1_2965635_2967062 or NZ_CP042582_1_3060313_3058838 or NZ_CP042582_1_3361461_3360064 or NZ_CP042582_1_4032008_4030599 or NZ_CP042582_1_4076537_4075089 or NZ_CP042582_1_5062143_5063585 or NZ_CP042582_1_5118402_5119871 or NZ_CP042582_1_5321976_5320555 or NZ_CP042582_1_5355824_5357293 or NZ_CP042582_1_714560_713142 or NZ_CP042582_1_716219_714801 or NZ_CP042582_1_722173_720722 or NZ_CP042582_1_957143_958567.
- H2O + NAD + D-Lactaldehyde => 2 H+ + NADH + D-Lactate in the cytosol. (R)-Lactaldehyde:NAD+ 2-oxidoreductase (EC 1.2.1.47), encoded by NZ_CP042582_1_1991479_1992948 or NZ_CP042582_1_2425901_2427379 or NZ_CP042582_1_2951513_2950020 or NZ_CP042582_1_2965629_2967080 or NZ_CP042582_1_3361467_3360052 or NZ_CP042582_1_4032008_4030599 or NZ_CP042582_1_4076537_4075089 or NZ_CP042582_1_4664108_4662582 or NZ_CP042582_1_5062143_5063585 or NZ_CP042582_1_5118414_5119880 or NZ_CP042582_1_5355824_5357293 or NZ_CP042582_1_714560_713142 or NZ_CP042582_1_716219_714801 or NZ_CP042582_1_722155_720719 or NZ_CP042582_1_957143_958567.

L-malate degradation II
- NAD + L-Malate => CO2 + Pyruvate + NADH in the cytosol. (S)-malate:NAD+ oxidoreductase (decarboxylating) (EC 1.1.1.38), encoded by NZ_CP042582_1_2116202_2117374 or NZ_CP042582_1_4633304_4632132 or NZ_CP042582_1_5497379_5498635.
- H+ + Oxaloacetate => CO2 + Pyruvate in the cytosol. oxaloacetate carboxy-lyase (pyruvate-forming) (EC 1.1.1.40), encoded by NZ_CP042582_1_2116166_2117368 or NZ_CP042582_1_4633304_4632132 or NZ_CP042582_1_5497400_5498599.

D-malate degradation
- NAD + D-Malate => CO2 + Pyruvate + NADH in the cytosol. (R)-Malate:NAD+ oxidoreductase (decarboxylating) (EC 1.1.1.83), encoded by NZ_CP042582_1_3213903_3212848.

methylgallate degradation
- H+ + Oxaloacetate => CO2 + Pyruvate in the cytosol. oxaloacetate carboxy-lyase (pyruvate-forming) (EC 1.1.1.40), encoded by NZ_CP042582_1_2116166_2117368 or NZ_CP042582_1_4633304_4632132 or NZ_CP042582_1_5497400_5498599.

protocatechuate degradation I (meta-cleavage pathway)
- H+ + Oxaloacetate => CO2 + Pyruvate in the cytosol. oxaloacetate carboxy-lyase (pyruvate-forming) (EC 1.1.1.40), encoded by NZ_CP042582_1_2116166_2117368 or NZ_CP042582_1_4633304_4632132 or NZ_CP042582_1_5497400_5498599.
- H2O + NAD + 5-Carboxymethyl-2-hydroxymuconic semialdehyde <=> 2 H+ + NADH + 5-Carboxymethyl-2-hydroxymuconate in the cytosol. 5-carboxymethyl-2-hydroxymuconic-semialdehyde:NAD+ oxidoreductase (EC 1.2.1.60), encoded by NZ_CP042582_1_1089414_1090823 or NZ_CP042582_1_1453657_1452206 or NZ_CP042582_1_1793949_1795343 or NZ_CP042582_1_1991488_1992942 or NZ_CP042582_1_2425901_2427379 or NZ_CP042582_1_2951513_2950020 or NZ_CP042582_1_2965602_2967047 or NZ_CP042582_1_3060313_3058838 or NZ_CP042582_1_3361461_3360103 or NZ_CP042582_1_4076537_4075089 or NZ_CP042582_1_5062143_5063585 or NZ_CP042582_1_5118414_5119880 or NZ_CP042582_1_5355824_5357293 or NZ_CP042582_1_714560_713142 or NZ_CP042582_1_716219_714801 or NZ_CP042582_1_722218_720725 or NZ_CP042582_1_957143_958567.

D-serine degradation
- D-Serine => Pyruvate + NH3 in the cytosol. D-serine ammonia-lyase (EC 4.3.1.18, 4.2.1.14), encoded by NZ_CP042582_1_2964322_2965578.

acetate and ATP formation from acetyl-CoA II
- ATP + CoA + Acetate <=> Phosphate + ADP + Acetyl-CoA in the cytosol. Acetate:CoA ligase (ADP-forming) (EC 6.2.1.13), encoded by NZ_CP042582_1_1915721_1917781 or NZ_CP042582_1_2282601_2279932 or NZ_CP042582_1_5057395_5055359 or NZ_CP042582_1_5336386_5334332.
- ATP + CoA + Propionate <=> Phosphate + ADP + Propionyl-CoA in the cytosol. Propanoate:CoA ligase (ADP-forming) (EC 6.2.1.13), encoded by NZ_CP042582_1_1915721_1917781 or NZ_CP042582_1_2282601_2279932 or NZ_CP042582_1_5057395_5055359 or NZ_CP042582_1_5336386_5334332.

methoxylated aromatic compound degradation II
- ATP + CoA + Acetate <=> Phosphate + ADP + Acetyl-CoA in the cytosol. Acetate:CoA ligase (ADP-forming) (EC 6.2.1.13), encoded by NZ_CP042582_1_1915721_1917781 or NZ_CP042582_1_2282601_2279932 or NZ_CP042582_1_5057395_5055359 or NZ_CP042582_1_5336386_5334332.
- ATP + CoA + Propionate <=> Phosphate + ADP + Propionyl-CoA in the cytosol. Propanoate:CoA ligase (ADP-forming) (EC 6.2.1.13), encoded by NZ_CP042582_1_1915721_1917781 or NZ_CP042582_1_2282601_2279932 or NZ_CP042582_1_5057395_5055359 or NZ_CP042582_1_5336386_5334332.

acetate and ATP formation from acetyl-CoA I
- Phosphate + Acetyl-CoA <=> CoA + Acetylphosphate in the cytosol. acetyl-CoA:phosphate acetyltransferase (EC 2.3.1.8), no gene assigned.
- ATP + Acetate <=> ADP + Acetylphosphate in the cytosol. ATP:acetate phosphotransferase (EC 2.7.2.1), encoded by NZ_CP042582_1_1335002_1333824 or NZ_CP042582_1_969513_970649.

sulfoacetaldehyde degradation I
- Phosphate + Acetyl-CoA <=> CoA + Acetylphosphate in the cytosol. acetyl-CoA:phosphate acetyltransferase (EC 2.3.1.8), no gene assigned.
- Phosphate + Sulfoacetaldehyde => Acetylphosphate + Sulfite in the cytosol. acetyl-phosphate:sulfite S-acetyltransferase (acyl-phosphate hydrolysing, 2-oxoethyl-forming) (EC 2.3.3.15, 4.4.1.12), encoded by NZ_CP042582_1_1336921_1335221 or NZ_CP042582_1_4521086_4522657.

pyruvate fermentation to acetate II
- Phosphate + Acetyl-CoA <=> CoA + Acetylphosphate in the cytosol. acetyl-CoA:phosphate acetyltransferase (EC 2.3.1.8), no gene assigned.
- ATP + Acetate <=> ADP + Acetylphosphate in the cytosol. ATP:acetate phosphotransferase (EC 2.7.2.1), encoded by NZ_CP042582_1_1335002_1333824 or NZ_CP042582_1_969513_970649.

acetoacetate degradation (to acetyl CoA)
- 2 Acetyl-CoA <=> CoA + Acetoacetyl-CoA in the cytosol. Acetyl-CoA:acetyl-CoA C-acetyltransferase (EC 2.3.1.9), encoded by NZ_CP042582_1_2041346_2042512 or NZ_CP042582_1_4502421_4503593 or NZ_CP042582_1_4973079_4971922 or NZ_CP042582_1_5308661_5309782 or NZ_CP042582_1_709560_708397.
- Acetyl-CoA + Butyryl-CoA <=> CoA + 3-Oxohexanoyl-CoA in the cytosol. butanoyl-CoA:acetyl-CoA C-butanoyltransferase (EC 2.3.1.9, 2.3.1.16), encoded by NZ_CP042582_1_4502391_4503671 or NZ_CP042582_1_4973085_4971922.

L-glutamate degradation I
- H2O + NAD + L-Glutamate <=> H+ + NH3 + NADH + 2-Oxoglutarate in the cytosol. L-Glutamate:NAD+ oxidoreductase (deaminating) (EC 1.4.1.2), encoded by NZ_CP042582_1_5703044_5707666.

L-glutamate biosynthesis II
- H2O + NAD + L-Glutamate <=> H+ + NH3 + NADH + 2-Oxoglutarate in the cytosol. L-Glutamate:NAD+ oxidoreductase (deaminating) (EC 1.4.1.2), encoded by NZ_CP042582_1_5703044_5707666.
- H2O + L-Glutamate + NADP <=> H+ + NH3 + 2-Oxoglutarate + NADPH in the cytosol. L-Glutamate:NADP+ oxidoreductase (deaminating) (EC 1.4.1.4), encoded by NZ_CP042582_1_251969_253390 and NZ_CP042582_1_254160_258617.

L-glutamate degradation X
- H2O + NAD + L-Glutamate <=> H+ + NH3 + NADH + 2-Oxoglutarate in the cytosol. L-Glutamate:NAD+ oxidoreductase (deaminating) (EC 1.4.1.2), encoded by NZ_CP042582_1_5703044_5707666.
- H2O + L-Glutamate + NADP <=> H+ + NH3 + 2-Oxoglutarate + NADPH in the cytosol. L-Glutamate:NADP+ oxidoreductase (deaminating) (EC 1.4.1.4), encoded by NZ_CP042582_1_251969_253390 and NZ_CP042582_1_254160_258617.

ethene biosynthesis IV (engineered)
- H2O + NAD + L-Glutamate <=> H+ + NH3 + NADH + 2-Oxoglutarate in the cytosol. L-Glutamate:NAD+ oxidoreductase (deaminating) (EC 1.4.1.2), encoded by NZ_CP042582_1_5703044_5707666.

L-glutamate biosynthesis III
- H2O + L-Glutamate + NADP <=> H+ + NH3 + 2-Oxoglutarate + NADPH in the cytosol. L-Glutamate:NADP+ oxidoreductase (deaminating) (EC 1.4.1.4), encoded by NZ_CP042582_1_251969_253390 and NZ_CP042582_1_254160_258617.

5-oxo-L-proline metabolism
- 2 H2O + ATP + 5-Oxoproline => Phosphate + H+ + ADP + L-Glutamate in the cytosol. 5-oxo-L-proline amidohydrolase (ATP-hydrolysing) (EC 3.5.2.9), encoded by NZ_CP042582_1_743499_742801.

L-glutamine degradation I
- H2O + L-Glutamine => NH3 + L-Glutamate in the cytosol. L-Glutamine amidohydrolase (EC 3.5.1.38, 3.5.1.2), encoded by NZ_CP042582_1_4037389_4038069.
- H2O + D-Glutamine => NH3 + D-Glutamate in the cytosol. D-Glutamine amidohydrolase (EC 3.5.1.38, 3.5.1.2), encoded by NZ_CP042582_1_4037389_4038069.

L-glutamate biosynthesis I
- H2O + L-Glutamine => NH3 + L-Glutamate in the cytosol. L-Glutamine amidohydrolase (EC 3.5.1.38, 3.5.1.2), encoded by NZ_CP042582_1_4037389_4038069.
- H2O + D-Glutamine => NH3 + D-Glutamate in the cytosol. D-Glutamine amidohydrolase (EC 3.5.1.38, 3.5.1.2), encoded by NZ_CP042582_1_4037389_4038069.

L-alanine degradation III
- 2-Oxoglutarate + L-Alanine <=> Pyruvate + L-Glutamate in the cytosol. L-Alanine:2-oxoglutarate aminotransferase (EC 2.6.1.2), no gene assigned.

L-alanine biosynthesis II
- 2-Oxoglutarate + L-Alanine <=> Pyruvate + L-Glutamate in the cytosol. L-Alanine:2-oxoglutarate aminotransferase (EC 2.6.1.2), no gene assigned.

D-glucarate degradation II
- H+ + 5-Dehydro-4-deoxy-D-glucarate => H2O + CO2 + 2,5-Dioxopentanoate in the cytosol. 5-Dehydro-4-deoxy-D-glucarate hydro-lyase (decarboxylating) (EC 4.2.1.41), no gene assigned.
- H2O + NADP + 2,5-Dioxopentanoate <=> 2 H+ + 2-Oxoglutarate + NADPH in the cytosol. 2,5-dioxopentanoate:NADP+ 5-oxidoreductase (EC 1.2.1.3, 1.1.1.70), encoded by NZ_CP042582_1_1089426_1090826 or NZ_CP042582_1_1453657_1452206 or NZ_CP042582_1_1991467_1992936 or NZ_CP042582_1_2425901_2427379 or NZ_CP042582_1_2951513_2950020 or NZ_CP042582_1_2965611_2967056 or NZ_CP042582_1_3060313_3058838 or NZ_CP042582_1_3361467_3360052 or NZ_CP042582_1_4032041_4030596 or NZ_CP042582_1_4076537_4075089 or NZ_CP042582_1_4664060_4662630 or NZ_CP042582_1_5062101_5063570 or NZ_CP042582_1_5118402_5119871 or NZ_CP042582_1_5321952_5320549 or NZ_CP042582_1_5355824_5357293 or NZ_CP042582_1_714560_713142 or NZ_CP042582_1_716219_714801 or NZ_CP042582_1_722173_720722 or NZ_CP042582_1_957143_958567.

L-lyxonate degradation
- 2-Dehydro-3-deoxy-L-pentonate => H2O + 2,5-Dioxopentanoate in the cytosol. 2-Dehydro-3-deoxy-L-arabinonate hydro-lyase (EC 4.2.1.43), encoded by NZ_CP042582_1_3162836_3161874.
- H2O + NADP + 2,5-Dioxopentanoate <=> 2 H+ + 2-Oxoglutarate + NADPH in the cytosol. 2,5-dioxopentanoate:NADP+ 5-oxidoreductase (EC 1.2.1.3, 1.1.1.70), encoded by NZ_CP042582_1_1089426_1090826 or NZ_CP042582_1_1453657_1452206 or NZ_CP042582_1_1991467_1992936 or NZ_CP042582_1_2425901_2427379 or NZ_CP042582_1_2951513_2950020 or NZ_CP042582_1_2965611_2967056 or NZ_CP042582_1_3060313_3058838 or NZ_CP042582_1_3361467_3360052 or NZ_CP042582_1_4032041_4030596 or NZ_CP042582_1_4076537_4075089 or NZ_CP042582_1_4664060_4662630 or NZ_CP042582_1_5062101_5063570 or NZ_CP042582_1_5118402_5119871 or NZ_CP042582_1_5321952_5320549 or NZ_CP042582_1_5355824_5357293 or NZ_CP042582_1_714560_713142 or NZ_CP042582_1_716219_714801 or NZ_CP042582_1_722173_720722 or NZ_CP042582_1_957143_958567.

oxalate degradation IV
- 2 H+ + O2 + Oxalate => 2 CO2 + H2O2 in the cytosol. oxalate:oxygen oxidoreductase (EC 1.2.3.4), encoded by NZ_CP042582_1_5215451_5214063.

UDP-alpha-D-glucuronate biosynthesis (from UDP-glucose)
- H2O + 2 NAD + UDP-glucose <=> 3 H+ + 2 NADH + UDPglucuronate in the cytosol. UDP-glucose:NAD+ 6-oxidoreductase (EC 1.1.1.22), encoded by NZ_CP042582_1_1563257_1564567.

teichuronic acid biosynthesis (B. subtilis 168)
- H2O + 2 NAD + UDP-glucose <=> 3 H+ + 2 NADH + UDPglucuronate in the cytosol. UDP-glucose:NAD+ 6-oxidoreductase (EC 1.1.1.22), encoded by NZ_CP042582_1_1563257_1564567.
- UDP-N-acetylglucosamine <=> UDP-N-acetyl-D-galactosamine in the cytosol. UDP-N-acetyl-D-glucosamine 4-epimerase (EC 5.1.3.7), no gene assigned.

UDP-beta-L-rhamnose biosynthesis
- UDP-glucose => H2O + UDP-4-oxo-6-deoxy-D-glucose in the cytosol. UDP-glucose 4,6-hydro-lyase (UDP-4-dehydro-6-deoxy-D-glucose-forming) (EC 4.2.1.76), encoded by NZ_CP042582_1_1546469_1547362.

glycine degradation (Stickland reaction)
- ATP + Acetate <=> ADP + Acetylphosphate in the cytosol. ATP:acetate phosphotransferase (EC 2.7.2.1), encoded by NZ_CP042582_1_1335002_1333824 or NZ_CP042582_1_969513_970649.

phosphonoacetate degradation
- H2O + Fosfonet => Phosphate + Acetate in the cytosol. Phosphonoacetate phosphonohydrolase (EC 3.11.1.2), encoded by NZ_CP042582_1_1792654_1793856.

citrate degradation
- (3S)-Citryl-CoA <=> H+ + Acetyl-CoA + Oxaloacetate in the cytosol. (3S)-citryl-CoA oxaloacetate-lyase (acetyl-CoA-forming) (EC 4.1.3.34), no gene assigned.
- H+ + O2 + NADH + phenazine-1-carboxylic acid <=> H2O + CO2 + NAD + 1-hydroxyphenazine in the cytosol. 1-hydroxyphenazine synthase (EC 1.3.8.13), no gene assigned.

glycine biosynthesis III
- Glyoxalate + L-Alanine => Pyruvate + Glycine in the cytosol. L-Alanine:glyoxylate aminotransferase (EC 2.6.1.44), encoded by NZ_CP042582_1_4076961_4078175 or NZ_CP042582_1_4442707_4441433.

L-alanine degradation IV
- H2O + NAD + L-Alanine => H+ + Pyruvate + NH3 + NADH in the cytosol. L-Alanine:NAD+ oxidoreductase (deaminating) (EC 1.4.1.1), encoded by NZ_CP042582_1_2059770_2058661.

L-alanine degradation I
- L-Alanine <=> D-Alanine in the cytosol. alanine racemase (EC 5.1.1.10, 5.1.1.1), encoded by NZ_CP042582_1_3505806_3506873.

ansatrienin biosynthesis
- L-Alanine <=> D-Alanine in the cytosol. alanine racemase (EC 5.1.1.10, 5.1.1.1), encoded by NZ_CP042582_1_3505806_3506873.

PWY-8072
- L-Alanine <=> D-Alanine in the cytosol. alanine racemase (EC 5.1.1.10, 5.1.1.1), encoded by NZ_CP042582_1_3505806_3506873.

UDP-N-acetyl-D-galactosamine biosynthesis I
- UDP-N-acetylglucosamine <=> UDP-N-acetyl-D-galactosamine in the cytosol. UDP-N-acetyl-D-glucosamine 4-epimerase (EC 5.1.3.7), no gene assigned.

UDP-2,3-diacetamido-2,3-dideoxy-alpha-D-mannuronate biosynthesis
- H2O + 2 NAD + UDP-N-acetylglucosamine <=> 3 H+ + 2 NADH + UDP-N-acetyl-D-glucosaminouronate in the cytosol. UDP-N-acetyl-D-glucosamine:NAD+ 6-oxidoreductase (EC 1.1.1.136), no gene assigned.

UDP-N-acetyl-alpha-D-galactosaminuronate biosynthesis
- H2O + 2 NAD + UDP-N-acetylglucosamine <=> 3 H+ + 2 NADH + UDP-N-acetyl-D-glucosaminouronate in the cytosol. UDP-N-acetyl-D-glucosamine:NAD+ 6-oxidoreductase (EC 1.1.1.136), no gene assigned.

6-hydroxymethyl-dihydropterin diphosphate biosynthesis III (Chlamydia)
- 3 H2O + GTP => PPi + 3 H+ + Formate + 2,5-Diamino-6-(5'-phosphoribosylamino)-4-pyrimidineone in the cytosol. GTP 7,8-8,9-dihydrolase (diphosphate-forming) (EC 3.5.4.25), encoded by NZ_CP042582_1_3029837_3028764 or NZ_CP042582_1_5638064_5637552.
- Dihydroneopterin => Glycolaldehyde + 6-hydroxymethyl dihydropterin in the cytosol. 2-amino-4-hydroxy-6-(D-erythro-1,2,3-trihydroxypropyl)-7,8-dihydropteridine glycolaldehyde-lyase (EC 4.1.2.25), no gene assigned.

aminopropylcadaverine biosynthesis
- H+ + L-Lysine => CO2 + Cadaverine in the cytosol. L-lysine carboxy-lyase (cadaverine-forming) (EC 4.1.1.18), no gene assigned.

PWY0-1601
- H+ + L-Lysine => CO2 + Cadaverine in the cytosol. L-lysine carboxy-lyase (cadaverine-forming) (EC 4.1.1.18), no gene assigned.

lupanine biosynthesis
- H+ + L-Lysine => CO2 + Cadaverine in the cytosol. L-lysine carboxy-lyase (cadaverine-forming) (EC 4.1.1.18), no gene assigned.

desferrioxamine E biosynthesis
- H+ + L-Lysine => CO2 + Cadaverine in the cytosol. L-lysine carboxy-lyase (cadaverine-forming) (EC 4.1.1.18), no gene assigned.

desferrioxamine B biosynthesis
- H+ + L-Lysine => CO2 + Cadaverine in the cytosol. L-lysine carboxy-lyase (cadaverine-forming) (EC 4.1.1.18), no gene assigned.

bisucaberin biosynthesis
- H+ + L-Lysine => CO2 + Cadaverine in the cytosol. L-lysine carboxy-lyase (cadaverine-forming) (EC 4.1.1.18), no gene assigned.

ectoine biosynthesis
- ATP + L-Aspartate <=> ADP + 4-Phospho-L-aspartate in the cytosol. ATP:L-aspartate 4-phosphotransferase (EC 2.7.2.4), encoded by NZ_CP042582_1_4710278_4709094.
- Phosphate + NADP + L-Aspartate4-semialdehyde <=> H+ + NADPH + 4-Phospho-L-aspartate in the cytosol. L-Aspartate-4-semialdehyde:NADP+ oxidoreductase (phosphorylating) (EC 1.2.1.11), encoded by NZ_CP042582_1_5254700_5253717.

3-dehydroquinate biosynthesis II (archaea)
- ATP + L-Aspartate <=> ADP + 4-Phospho-L-aspartate in the cytosol. ATP:L-aspartate 4-phosphotransferase (EC 2.7.2.4), encoded by NZ_CP042582_1_4710278_4709094.
- Phosphate + NADP + L-Aspartate4-semialdehyde <=> H+ + NADPH + 4-Phospho-L-aspartate in the cytosol. L-Aspartate-4-semialdehyde:NADP+ oxidoreductase (phosphorylating) (EC 1.2.1.11), encoded by NZ_CP042582_1_5254700_5253717.

spermidine biosynthesis II
- ATP + L-Aspartate <=> ADP + 4-Phospho-L-aspartate in the cytosol. ATP:L-aspartate 4-phosphotransferase (EC 2.7.2.4), encoded by NZ_CP042582_1_4710278_4709094.
- Phosphate + NADP + L-Aspartate4-semialdehyde <=> H+ + NADPH + 4-Phospho-L-aspartate in the cytosol. L-Aspartate-4-semialdehyde:NADP+ oxidoreductase (phosphorylating) (EC 1.2.1.11), encoded by NZ_CP042582_1_5254700_5253717.

norspermidine biosynthesis
- ATP + L-Aspartate <=> ADP + 4-Phospho-L-aspartate in the cytosol. ATP:L-aspartate 4-phosphotransferase (EC 2.7.2.4), encoded by NZ_CP042582_1_4710278_4709094.
- Phosphate + NADP + L-Aspartate4-semialdehyde <=> H+ + NADPH + 4-Phospho-L-aspartate in the cytosol. L-Aspartate-4-semialdehyde:NADP+ oxidoreductase (phosphorylating) (EC 1.2.1.11), encoded by NZ_CP042582_1_5254700_5253717.

grixazone biosynthesis
- ATP + L-Aspartate <=> ADP + 4-Phospho-L-aspartate in the cytosol. ATP:L-aspartate 4-phosphotransferase (EC 2.7.2.4), encoded by NZ_CP042582_1_4710278_4709094.
- Phosphate + NADP + L-Aspartate4-semialdehyde <=> H+ + NADPH + 4-Phospho-L-aspartate in the cytosol. L-Aspartate-4-semialdehyde:NADP+ oxidoreductase (phosphorylating) (EC 1.2.1.11), encoded by NZ_CP042582_1_5254700_5253717.

L-methionine biosynthesis IV
- ATP + L-Aspartate <=> ADP + 4-Phospho-L-aspartate in the cytosol. ATP:L-aspartate 4-phosphotransferase (EC 2.7.2.4), encoded by NZ_CP042582_1_4710278_4709094.
- Phosphate + NADP + L-Aspartate4-semialdehyde <=> H+ + NADPH + 4-Phospho-L-aspartate in the cytosol. L-Aspartate-4-semialdehyde:NADP+ oxidoreductase (phosphorylating) (EC 1.2.1.11), encoded by NZ_CP042582_1_5254700_5253717.

cremeomycin biosynthesis
- ATP + L-Aspartate <=> ADP + 4-Phospho-L-aspartate in the cytosol. ATP:L-aspartate 4-phosphotransferase (EC 2.7.2.4), encoded by NZ_CP042582_1_4710278_4709094.
- Phosphate + NADP + L-Aspartate4-semialdehyde <=> H+ + NADPH + 4-Phospho-L-aspartate in the cytosol. L-Aspartate-4-semialdehyde:NADP+ oxidoreductase (phosphorylating) (EC 1.2.1.11), encoded by NZ_CP042582_1_5254700_5253717.

PWY-6559-2
- ATP + L-Aspartate <=> ADP + 4-Phospho-L-aspartate in the cytosol. ATP:L-aspartate 4-phosphotransferase (EC 2.7.2.4), encoded by NZ_CP042582_1_4710278_4709094.
- Phosphate + NADP + L-Aspartate4-semialdehyde <=> H+ + NADPH + 4-Phospho-L-aspartate in the cytosol. L-Aspartate-4-semialdehyde:NADP+ oxidoreductase (phosphorylating) (EC 1.2.1.11), encoded by NZ_CP042582_1_5254700_5253717.

L-asparagine biosynthesis I
- NH3 + ATP + L-Aspartate => PPi + 2 H+ + AMP + L-Asparagine in the cytosol. L-Aspartate:ammonia ligase (AMP-forming) (EC 6.3.5.4), encoded by NZ_CP042582_1_4463143_4461299.
- H2O + ATP + L-Glutamine + L-Aspartate => PPi + 2 H+ + L-Glutamate + AMP + L-Asparagine in the cytosol. L-aspartate:L-glutamine amido-ligase (AMP-forming) (EC 6.3.5.4), encoded by NZ_CP042582_1_4463143_4461299.

L-asparagine biosynthesis II
- NH3 + ATP + L-Aspartate => PPi + 2 H+ + AMP + L-Asparagine in the cytosol. L-Aspartate:ammonia ligase (AMP-forming) (EC 6.3.5.4), encoded by NZ_CP042582_1_4463143_4461299.